L-cysteine biosynthesis in Citrus unshiu

Class: Amino-acid biosynthesis. Proteins placed by automatic annotation (unreviewed entries).

Sub-pathway: L-cysteine from L-serine
Step 1 of 2: serine O-acetyltransferase (EC 2.3.1.30). Genes: CUMW_126850 (A0A2H5PDP3)
  L-serine + acetyl-CoA = O-acetyl-L-serine + CoA [RHEA:24560]
